Organism: Halomicrobium zhouii. Proteins placed by automatic annotation (unreviewed entries).

Sub-pathway: L-lysine from L-alpha-aminoadipate (Thermus route)
Step 2 of 5: [amino-group carrier protein]-L-2-aminoadipate 6-kinase (EC 2.7.2.17); [amino-group carrier protein]-L-glutamate 6-kinase (EC 2.7.2.19). Genes: lysZ (SAMN05216559_0196, A0A1I6K4U7)
  [amino-group carrier protein]-C-terminal-N-(1,4-dicarboxybutan-1-yl)-L-glutamine + ATP = [amino-group carrier protein]-C-terminal-N-(1-carboxy-5-phosphooxy-5-oxopentan-1-yl)-L-glutamine + ADP [RHEA:41944]
  [amino-group carrier protein]-C-terminal-gamma-(L-glutamyl)-L-glutamate + ATP = [amino-group carrier protein]-C-terminal-gamma-(5-phospho-L-glutamyl)-L-glutamate + ADP [RHEA:52632]
Step 3 of 5: [amino-group carrier protein]-6-phospho-L-2-aminoadipate reductase (EC 1.2.1.103); [amino-group carrier protein]-5-phospho-L-glutamate reductase (EC 1.2.1.106). Genes: lysY (SAMN05216559_0197, A0A1I6K4W2)
  [amino-group carrier protein]-C-terminal-N-(1-carboxy-5-oxopentan-1-yl)-L-glutamine + phosphate + NADP(+) = [amino-group carrier protein]-C-terminal-N-(1-carboxy-5-phosphooxy-5-oxopentan-1-yl)-L-glutamine + NADPH + H(+) [RHEA:41948]
  [amino-group carrier protein]-C-terminal-gamma-(L-glutamyl-5-semialdehyde)-L-glutamate + phosphate + NADP(+) = [amino-group carrier protein]-C-terminal-gamma-(5-phospho-L-glutamyl)-L-glutamate + NADPH + H(+) [RHEA:52668]
Step 4 of 5: [amino group carrier protein]-gamma-(L-lysyl)-L-glutamate aminotransferase (EC 2.6.1.118); [amino-group carrier protein]-gamma-(L-ornithyl)-L-glutamate aminotransferase (EC 2.6.1.124). Genes: lysJ (SAMN05216559_0195, A0A1I6K4Q8)
  [amino-group carrier protein]-C-terminal-gamma-(L-lysyl)-L-glutamate + 2-oxoglutarate = [amino-group carrier protein]-C-terminal-N-(1-carboxy-5-oxopentan-1-yl)-L-glutamine + L-glutamate [RHEA:41952]
  [amino-group carrier protein]-C-terminal-gamma-(L-ornithyl)-L-glutamate + 2-oxoglutarate = [amino-group carrier protein]-C-terminal-gamma-(L-glutamyl-5-semialdehyde)-L-glutamate + L-glutamate [RHEA:52672]
Step 5 of 5: [amino group carrier protein]-lysine hydrolase (EC 3.5.1.130); [amino group carrier protein]-ornithine hydrolase (EC 3.5.1.132). Genes: lysK (SAMN05216559_0194, A0A1I6K4P8)
  [amino-group carrier protein]-C-terminal-gamma-(L-lysyl)-L-glutamate + H2O = [amino-group carrier protein]-C-terminal-L-glutamate + L-lysine [RHEA:48684]
  [amino-group carrier protein]-C-terminal-gamma-(L-ornithyl)-L-glutamate + H2O = [amino-group carrier protein]-C-terminal-L-glutamate + L-ornithine [RHEA:52676]

Pathway: L-lysine biosynthesis via AAA pathway (amino-acid biosynthesis) in Halomicrobium zhouii.
